Protoporphyrin-IX biosynthesis in Tsukamurella pulmonis

Class: Porphyrin-containing compound metabolism. Proteins placed by automatic annotation (unreviewed entries).

Sub-pathway: 5-aminolevulinate from L-glutamyl-tRNA(Glu)
Step 1 of 2: glutamyl-tRNA reductase (EC 1.2.1.70). Genes: hemA (SAMN04489765_4151, A0A1H1HFR4)
  (S)-4-amino-5-oxopentanoate + tRNA(Glu) + NADP(+) = L-glutamyl-tRNA(Glu) + NADPH + H(+) [RHEA:12344]
Step 2 of 2: glutamate-1-semialdehyde 2,1-aminomutase (EC 5.4.3.8). Genes: hemL (SAMN04489765_4130, A0A1H1HF94)
  (S)-4-amino-5-oxopentanoate = 5-aminolevulinate [RHEA:14265]

Sub-pathway: coproporphyrinogen-III from 5-aminolevulinate
Step 1 of 4: porphobilinogen synthase (EC 4.2.1.24). Genes: SAMN04489765_4148 (A0A1H1HFP5)
  2 5-aminolevulinate = porphobilinogen + 2 H2O + H(+) [RHEA:24064]
Step 4 of 4: uroporphyrinogen decarboxylase (EC 4.1.1.37). Genes: hemE (SAMN04489765_2154, A0A1H1EEP9)
  uroporphyrinogen III + 4 H(+) = coproporphyrinogen III + 4 CO2 [RHEA:19865]
